# Tryptophan metabolism - Serratia plymuthica AS9
KEGG pathway srr00380
Organism: Serratia plymuthica AS9 (Prokaryotes > Bacteria > Enterobacteria > Serratia)
Projected from a reference pathway through KEGG orthologs, so not all of it need apply to this organism.
Class: Metabolism > Amino acid metabolism

Reactions:
- L-Tryptophan => L-Formylkynurenine. L-Tryptophan + Oxygen <=> L-Formylkynurenine (R00678, EC 1.13.11.11). Catalysed by tryptophan 2,3-dioxygenase: SerAS9_3084.
- L-Formylkynurenine => L-Kynurenine. L-Formylkynurenine + H2O <=> Formate + L-Kynurenine (R01959, EC 3.5.1.9). Catalysed by arylformamidase: SerAS9_3163.
- Serotonin => N-Acetylserotonin. Acetyl-CoA + Serotonin <=> CoA + N-Acetylserotonin (R02911, EC 2.3.1.87). Catalysed by aralkylamine N-acetyltransferase: SerAS9_3686.
- 3-Hydroxyanthranilate => Cinnavalininate. 2 3-Hydroxyanthranilate + 4 Oxygen <=> Cinnavalininate + 2 Superoxide + 2 Hydrogen peroxide + 2 H+ (R02670, EC 1.11.1.21, 1.11.1.6). Catalysed by catalase: SerAS9_3474; catalase-peroxidase: SerAS9_3306.
- Indolepyruvate => Indole-3-acetaldehyde. Indolepyruvate <=> Indole-3-acetaldehyde + CO2 (R01974, EC 4.1.1.74). Catalysed by indolepyruvate decarboxylase: SerAS9_3605.
- Formylanthranilate => Anthranilate. Formylanthranilate + H2O <=> Formate + Anthranilate (R00988, EC 3.5.1.9). Catalysed by arylformamidase: SerAS9_3163.
- 2-Oxoadipate => Glutaryl-CoA. 2-Oxoadipate + CoA + NAD+ <=> Glutaryl-CoA + CO2 + NADH + H+ (R01933, EC 1.2.1.-). Catalysed by dihydrolipoyl dehydrogenase: SerAS9_3300, SerAS9_4212, SerAS9_4871; 2-oxoglutarate dehydrogenase E2 component (dihydrolipoamide succinyltransferase): SerAS9_1240.
- Crotonoyl-CoA => (S)-3-Hydroxybutanoyl-CoA. (S)-3-Hydroxybutanoyl-CoA <=> Crotonoyl-CoA + H2O (R03026, EC 4.2.1.17). Catalysed by enoyl-CoA hydratase: SerAS9_3148; 3-hydroxyacyl-CoA dehydrogenase / enoyl-CoA hydratase / 3-hydroxybutyryl-CoA epimerase: SerAS9_3569; 3-hydroxyacyl-CoA dehydrogenase / enoyl-CoA hydratase / 3-hydroxybutyryl-CoA epimerase / enoyl-CoA isomerase: SerAS9_0217.
- (S)-3-Hydroxybutanoyl-CoA => Acetoacetyl-CoA. (S)-3-Hydroxybutanoyl-CoA + NAD+ <=> Acetoacetyl-CoA + NADH + H+ (R01975, EC 1.1.1.35). Catalysed by 3-hydroxyacyl-CoA dehydrogenase / enoyl-CoA hydratase / 3-hydroxybutyryl-CoA epimerase: SerAS9_3569; 3-hydroxyacyl-CoA dehydrogenase / enoyl-CoA hydratase / 3-hydroxybutyryl-CoA epimerase / enoyl-CoA isomerase: SerAS9_0217.
- 5-Hydroxy-N-formylkynurenine => 5-Hydroxykynurenine. 5-Hydroxy-N-formylkynurenine + H2O <=> 5-Hydroxykynurenine + Formate (R04911, EC 3.5.1.9). Catalysed by arylformamidase: SerAS9_3163.
